Lipid IV(A) biosynthesis in Pseudoroseomonas cervicalis ATCC 49957

Class: Glycolipid biosynthesis. Proteins placed by automatic annotation (unreviewed entries).

Sub-pathway: lipid IV(A) from (3R)-3-hydroxytetradecanoyl-[acyl-carrier-protein] and UDP-N-acetyl-alpha-D-glucosamine
Step 1 of 6: acyl-[acyl-carrier-protein]--UDP-N-acetylglucosamine O-acyltransferase (EC 2.3.1.129). Genes: lpxA (HMPREF0731_3729, D5RRL7)
  a (3R)-hydroxyacyl-[ACP] + UDP-N-acetyl-alpha-D-glucosamine = a UDP-3-O-[(3R)-3-hydroxyacyl]-N-acetyl-alpha-D-glucosamine + holo-[ACP] [RHEA:67812]
Step 2 of 6: UDP-3-O-acyl-N-acetylglucosamine deacetylase (EC 3.5.1.108). Genes: lpxC (HMPREF0731_2622, D5RNG1)
  a UDP-3-O-[(3R)-3-hydroxyacyl]-N-acetyl-alpha-D-glucosamine + H2O = a UDP-3-O-[(3R)-3-hydroxyacyl]-alpha-D-glucosamine + acetate [RHEA:67816]
Step 6 of 6: tetraacyldisaccharide 4'-kinase (EC 2.7.1.130). Genes: lpxK (HMPREF0731_0800, D5RI90)
  a lipid A disaccharide + ATP = a lipid IVA + ADP + H(+) [RHEA:67840]
